Organism: Oryza brachyantha
Source: MapMan bin assignment (PLAZA 5.0)

Zeaxanthin epoxidase (1):
- OB04G21500

Neoxanthin synthase (1):
OB01G11780

Neoxanthin cofactor (1):
LOC102714633

Neoxanthin cleavage protein (2):
OB03G35230, OB12G25870

Xanthoxin oxidase (1):
LOC102708142

Xanthoxin oxidase molybdopterin sulfurase (1):
LOC102708066

Aldehyde oxidase (5):
LOC102705736 LOC102720537 OB10G11370 OB03G43790 LOC102707693

MapMan bin: Phytohormone action > abscisic acid > biosynthesis
Identifier: 11.1.1
Parent bin: Phytohormone action > abscisic acid
Child terms with annotated genes: Phytohormone action > abscisic acid > biosynthesis > zeaxanthin epoxidase (ABA1) (1); Phytohormone action > abscisic acid > biosynthesis > neoxanthin synthase (ABA4) (1); Phytohormone action > abscisic acid > biosynthesis > neoxanthin biosynthesis cofactor (NXD1) (1); Phytohormone action > abscisic acid > biosynthesis > neoxanthin cleavage protein (2); Phytohormone action > abscisic acid > biosynthesis > xanthoxin oxidase (ABA2) (1); Phytohormone action > abscisic acid > biosynthesis > xanthoxin oxidase molybdopterin sulfurase (ABA3) (1); Phytohormone action > abscisic acid > biosynthesis > abscisic aldehyde oxidase (5)
